Organism: Beta vulgaris
Source: MapMan bin assignment (PLAZA 5.0)

Component NQO6/PSST (1):
EL10Ac2g03916

Component NQO9/TYKY (1):
EL10Ac9g21724

MapMan bin: Cellular respiration > oxidative phosphorylation > NADH dehydrogenase complex > module Q (electron output)
Identifier: 2.4.1.2
Parent bin: Cellular respiration > oxidative phosphorylation > NADH dehydrogenase complex
Child terms with annotated genes: Cellular respiration > oxidative phosphorylation > NADH dehydrogenase complex > module Q (electron output) > component NQO6/PSST (1); Cellular respiration > oxidative phosphorylation > NADH dehydrogenase complex > module Q (electron output) > component NQO9/TYKY (1)
